Cyanoamino acid metabolism - Saccharothrix espanaensis
KEGG pathway sesp00460
Organism: Saccharothrix espanaensis (Prokaryotes > Bacteria > Actinomycetota > Saccharothrix)
Projected from a reference pathway through KEGG orthologs, so not all of it need apply to this organism.
Class: Metabolism > Metabolism of other amino acids

## Reactions
- alpha-Aminopropiononitrile => Alanine. alpha-Aminopropiononitrile + 2 H2O <=> Alanine + Ammonia (R03542, EC 3.5.5.1). Catalysed by nitrilase: BN6_38440, BN6_40650.
- gamma-Amino-gamma-cyanobutanoate => Glutamate. gamma-Amino-gamma-cyanobutanoate + 2 H2O <=> Glutamate + Ammonia (R01887, EC 3.5.5.1). Catalysed by nitrilase: BN6_38440, BN6_40650.
- 3-Cyano-L-alanine => gamma-Glutamyl-beta-cyanoalanine. 3-Cyano-L-alanine + L-Glutamate <=> gamma-Glutamyl-beta-cyanoalanine + H2O (R03970, EC 2.3.2.2). Catalysed by gamma-glutamyltranspeptidase / glutathione hydrolase: BN6_52190, BN6_00610, BN6_63070.
- 3-Aminopropiononitrile => gamma-Glutamyl-beta-aminopropiononitrile. 3-Aminopropiononitrile + L-Glutamate <=> gamma-Glutamyl-beta-aminopropiononitrile + H2O (R03971, EC 2.3.2.2). Catalysed by gamma-glutamyltranspeptidase / glutathione hydrolase: BN6_52190, BN6_00610, BN6_63070.
- Dhurrin => (S)-4-Hydroxymandelonitrile. Dhurrin + H2O <=> (S)-4-Hydroxymandelonitrile + beta-D-Glucose (R10035, EC 3.2.1.21). Catalysed by beta-glucosidase: BN6_74110, BN6_47990, bglB (BN6_39650); beta-glucosidase: BN6_00370, BN6_25880, BN6_68020, BN6_52090.
- Glycine <=> L-Serine. 5,10-Methylenetetrahydrofolate + Glycine + H2O <=> Tetrahydrofolate + L-Serine (R00945, EC 2.1.2.1). Catalysed by glycine hydroxymethyltransferase: glyA3 (BN6_67850), glyA1 (BN6_60040), BN6_42450.
- Prunasin => Mandelonitrile. Prunasin + H2O <=> Mandelonitrile + D-Glucose (R02558, EC 3.2.1.21). Catalysed by beta-glucosidase: BN6_74110, BN6_47990, bglB; beta-glucosidase: BN6_00370, BN6_25880, BN6_68020, BN6_52090.
- Amygdalin => Prunasin. Prunasin + D-Glucose <=> Amygdalin + H2O (R02985, EC 3.2.1.21). Catalysed by beta-glucosidase: BN6_74110, BN6_47990, bglB; beta-glucosidase: BN6_00370, BN6_25880, BN6_68020, BN6_52090.
- Lotaustralin => (2R)-2-Hydroxy-2-methylbutanenitrile. Lotaustralin + H2O <=> (2R)-2-Hydroxy-2-methylbutanenitrile + beta-D-Glucose (R10039, EC 3.2.1.21). Catalysed by beta-glucosidase: BN6_74110, BN6_47990, bglB; beta-glucosidase: BN6_00370, BN6_25880, BN6_68020, BN6_52090.
- Linamarin => Acetone cyanohydrin. Linamarin + H2O <=> Acetone cyanohydrin + beta-D-Glucose (R10040, EC 3.2.1.21). Catalysed by beta-glucosidase: BN6_74110, BN6_47990, bglB; beta-glucosidase: BN6_00370, BN6_25880, BN6_68020, BN6_52090.
